# External stimuli response > pathogen > defense mechanisms > systemic acquired resistance (SAR) > regulatory protein (NPR1)

Organism: Chenopodium quinoa
Source: MapMan bin assignment (PLAZA 5.0)

Genes assigned to this bin (2):
- AUR62033940
- LOC110683051 (BTB/POZ domain and ankyrin repeat-containing protein NPR1-like)

Identifier: 26.9.3.1.1
Parent bin: External stimuli response > pathogen > defense mechanisms > systemic acquired resistance (SAR)
